# Ribosome - Lactobacillus intestinalis
KEGG pathway liq03010
Organism: Lactobacillus intestinalis (Prokaryotes > Bacteria > Bacilli > Lactobacillus)
The steps and any description are KEGG's general ones. This genome's genes are matched to them by orthology.
Class: Genetic Information Processing > Translation

## Genes
KBW87_00275: 16S ribosomal RNA [K01977]
KBW87_02335: 16S ribosomal RNA [K01977]
KBW87_06430: 16S ribosomal RNA [K01977]
KBW87_06635: 16S ribosomal RNA [K01977]
KBW87_00280: 23S ribosomal RNA [K01980]
KBW87_02340: 23S ribosomal RNA [K01980]
KBW87_06415: 23S ribosomal RNA [K01980]
KBW87_06620: 23S ribosomal RNA [K01980]
rrf (KBW87_00285): 5S ribosomal RNA [K01985]
rrf (KBW87_02345): 5S ribosomal RNA [K01985]
rrf (KBW87_06410): 5S ribosomal RNA [K01985]
rrf (KBW87_06615): 5S ribosomal RNA [K01985]
rpsA (KBW87_04360): 30S ribosomal protein S1 [K02945]
rpsB (KBW87_03505): 30S ribosomal protein S2 [K02967]
rpsC (KBW87_01470): 30S ribosomal protein S3 [K02982]
rpsD (KBW87_05050): 30S ribosomal protein S4 [K02986]
rpsE (KBW87_01525): 30S ribosomal protein S5 [K02988]
KBW87_00035: 30S ribosomal protein S6 [K02990]
rpsG (KBW87_01425): 30S ribosomal protein S7 [K02992]
rpsH (KBW87_01510): 30S ribosomal protein S8 [K02994]
rpsI (KBW87_01605): 30S ribosomal protein S9 [K02996]
rpsJ (KBW87_01435): 30S ribosomal protein S10 [K02946]
rpsK (KBW87_01565): 30S ribosomal protein S11 [K02948]
rpsL (KBW87_01420): 30S ribosomal protein S12 [K02950]
rpsM (KBW87_01560): 30S ribosomal protein S13 [K02952]
KBW87_01505: type Z 30S ribosomal protein S14 [K02954]
KBW87_05295: type Z 30S ribosomal protein S14 [K02954]
rpsO (KBW87_04690): 30S ribosomal protein S15 [K02956]
rpsP (KBW87_03420): 30S ribosomal protein S16 [K02959]
rpsQ (KBW87_01485): 30S ribosomal protein S17 [K02961]
KBW87_00045: 30S ribosomal protein S18 [K02963]
rpsS (KBW87_01460): 30S ribosomal protein S19 [K02965]
KBW87_04695: 30S ribosomal protein S20 [K02968]
KBW87_03940: 30S ribosomal protein S21 [K02970]
rplA (KBW87_01800): 50S ribosomal protein L1 [K02863]
rplB (KBW87_01455): 50S ribosomal protein L2 [K02886]
rplC (KBW87_01440): 50S ribosomal protein L3 [K02906]
rplD (KBW87_01445): 50S ribosomal protein L4 [K02926]
rplE (KBW87_01500): 50S ribosomal protein L5 [K02931]
rplF (KBW87_01515): 50S ribosomal protein L6 [K02933]
rplI (KBW87_00055): 50S ribosomal protein L9 [K02939]
KBW87_01840: 50S ribosomal protein L10 [K02864]
rplK (KBW87_01795): 50S ribosomal protein L11 [K02867]
rplL (KBW87_01845): 50S ribosomal protein L7/L12 [K02935]
rplM (KBW87_01600): 50S ribosomal protein L13 [K02871]
rplN (KBW87_01490): 50S ribosomal protein L14 [K02874]
rplO (KBW87_01535): 50S ribosomal protein L15 [K02876]
rplP (KBW87_01475): 50S ribosomal protein L16 [K02878]
rplQ (KBW87_01575): 50S ribosomal protein L17 [K02879]
rplR (KBW87_01520): 50S ribosomal protein L18 [K02881]
rplS (KBW87_03435): 50S ribosomal protein L19 [K02884]
rplT (KBW87_02845): 50S ribosomal protein L20 [K02887]
rplU (KBW87_03200): 50S ribosomal protein L21 [K02888]
rplV (KBW87_01465): 50S ribosomal protein L22 [K02890]
rplW (KBW87_01450): 50S ribosomal protein L23 [K02892]
KBW87_01495: 50S ribosomal protein L24 [K02895]
rpmA (KBW87_03205): 50S ribosomal protein L27 [K02899]
KBW87_03315: 50S ribosomal protein L28 [K02902]
rpmC (KBW87_01480): 50S ribosomal protein L29 [K02904]
rpmD (KBW87_01530): 50S ribosomal protein L30 [K02907]
KBW87_01270: type B 50S ribosomal protein L31 [K02909]
rpmF (KBW87_04435): 50S ribosomal protein L32 [K02911]
rpmG (KBW87_01780): 50S ribosomal protein L33 [K02913]
rpmG (KBW87_02975): 50S ribosomal protein L33 [K02913]
rpmH (KBW87_08050): 50S ribosomal protein L34 [K02914]
rpmI (KBW87_02840): 50S ribosomal protein L35 [K02916]
rpmJ (KBW87_01555): 50S ribosomal protein L36 [K02919]
